Cytoskeleton organisation > actin and tubulin folding > post-CCT Tubulin folding pathway > TFC tubulin folding cofactors > cofactor (TFC-C)
Arabidopsis thaliana, MapMan bin assignment (MapMan store resource 532)

Identifier: 20.3.3.1.3
Parent bin: Cytoskeleton organisation > actin and tubulin folding > post-CCT Tubulin folding pathway > TFC tubulin folding cofactors

Genes assigned to this bin (1):
- POR (C-CAP/cofactor C-like domain-containing protein)
